EMBL GEMs Caldimicrobium thiodismutans TF1: Sulfur metabolism
Organism: Caldimicrobium thiodismutans TF1
3 reactions.
The model file names no subsystems; reactions are grouped by the subsystem or pathway that their identifiers have in BiGG, VMH, KEGG or MetaCyc, so a group may be only a fragment of its pathway.

1. PAPSSH, EC 3.6.2.2
   H2O + 3'-Phosphoadenylyl sulfate -> 2 H+ + Adenosine 3',5'-bisphosphate + Sulfate  (cytosol)

2. Sulfite reductase (menaquinol) periplasmic (SULR2pp)
   3 Menaquinol 8 [cytosol] + 2 H+ [periplasm] + Sulfite [periplasm] -> 3 Menaquinone 8 [cytosol] + 3 H2O [periplasm] + Hydrogen sulfide [periplasm]

3. Sulfite reductase (NADPH2) (SULRi), EC 1.8.1.2
   5 H+ + 3 NADPH + Sulfite -> 3 H2O + Hydrogen sulfide + 3 NADP+  (cytosol)